African trypanosomiasis - Trichechus manatus latirostris (Florida manatee)
KEGG pathway tmu05143
Organism: Trichechus manatus latirostris (Florida manatee) (Eukaryotes > Animals > Mammals > other Eutheria)
Projected from a reference pathway through KEGG orthologs, so not all of it need apply to this organism.
Class: Human Diseases > Infectious disease: parasitic

Trypanosoma brucei, the parasite responsible for African trypanosomiasis (sleeping sickness), are spread by the tsetse fly in sub-Saharan Africa. The parasites are able to pass through the blood-brain barrier and cause neurological damage by inducing cytokines like TNF alpha, IFN gamma, and IL1. These cytokines and other metabolites such as nitric oxide and somnogenic prostaglandin D2 disturb circadian rhythms in patients with African trypanosomiasis.

[Interactions and regulation (reference wiring, genes placed by orthology)]
- TNF induces expression of VCAM1, SELE and ICAM1.
- FASLG activates FAS by binding.
- 101351541 [TLR9] activates MYD88.
- THOP1 inhibits KNG1.
- IFNG induces expression of ICAM1 and IDO1.
- F2RL1 activates 101347192 [GNAQ].
- 101347192 [GNAQ] indirectly activates PLCB3 group (PLCB3, PLCB2, PLCB1, PLCB4).
- PLCB3 group indirectly activates PRKCA/PRKCB/PRKCG via Calcium cation.

[Genes]
- IDO1 (101348111): indoleamine 2,3-dioxygenase 1 [K00463; EC 1.13.11.52]
- THOP1 (101346830): thimet oligopeptidase [K01392; EC 3.4.24.15]
- PRKCA (101348250): protein kinase C alpha type isoform X2 [K02677; EC 2.7.11.13]
- TNF (101342656): tumor necrosis factor [K03156]
- KNG1 (101352995): kininogen [K03898]
- F2RL1 (101357787): proteinase-activated receptor 2 [K04234]
- FASLG (101344408): tumor necrosis factor ligand superfamily member 6 isoform X1 [K04389]
- FAS (101346704): tumor necrosis factor receptor superfamily member 6 isoform X1 [K04390]
- IL1B (101359415): interleukin-1 beta [K04519]
- 101347192: guanine nucleotide-binding protein G(q) subunit alpha [K04634]
- IFNG (101346429): interferon gamma [K04687]
- MYD88 (101341326): myeloid differentiation primary response protein MyD88 isoform X1 [K04729]
- IL6 (101351590): interleukin-6 [K05405]
- IL12A (101353752): interleukin-12 subunit alpha [K05406]
- IL12B (101344352): interleukin-12 subunit beta [K05425]
- IL10 (101342743): interleukin-10 [K05443]
- IL18 (101348624): interleukin-18 [K05482]
- PLCB3 (101344242): 1-phosphatidylinositol 4,5-bisphosphate phosphodiesterase beta-3 [K05858; EC 3.1.4.11]
- PLCB2 (101349967): 1-phosphatidylinositol 4,5-bisphosphate phosphodiesterase beta-2 isoform X1 [K05858; EC 3.1.4.11]
- PLCB1 (101352296): 1-phosphatidylinositol 4,5-bisphosphate phosphodiesterase beta-1 isoform X1 [K05858; EC 3.1.4.11]
- PLCB4 (101361375): 1-phosphatidylinositol 4,5-bisphosphate phosphodiesterase beta-4 [K05858; EC 3.1.4.11]
- LAMA4 (101352772): laminin subunit alpha-4 [K06241]
- ICAM1 (101343257): intercellular adhesion molecule 1 [K06490]
- SELE (101360260): E-selectin [K06494]
- VCAM1 (101345146): vascular cell adhesion protein 1 isoform X1 [K06527]
- 111820845: LOW QUALITY PROTEIN: uncharacterized protein LOC111820845 [K06856]
- APOA1 (101361966): apolipoprotein A-I [K08757]
- 101351541: toll-like receptor 9 isoform X1 [K10161]
- NPPA (101359460): natriuretic peptides A [K12334]
- 101355331: hemoglobin subunit alpha [K13822]
- 101359002: hemoglobin subunit beta [K13823]
- PRKCB (101356454): classical protein kinase C beta type [K19662; EC 2.7.11.13]
- PRKCG (101351254): classical protein kinase C gamma type [K19663; EC 2.7.11.13]
